Citrate cycle (TCA cycle) in Lelliottia amnigena
Subsystem of Lelliottia_amnigena_S30_bc30__testmultiplegenomes_RAST_fbamodel_SEED_model (TheMEMOLab/SalmonMicrobialGenomeAtlas_SMGA), a genome-scale metabolic model of Lelliottia amnigena. It holds 11 reactions and 14 genes.
The model file names no subsystems; reactions are grouped by the subsystem or pathway that their identifiers have in BiGG, VMH, KEGG or MetaCyc, so a group may be only a fragment of its pathway.

- NAD + L-Malate <-> NADH + Oxaloacetate + H+ in the cytosol_0. (S)-malate:NAD+ oxidoreductase (EC 1.1.1.299, 1.1.1.37), encoded by Lelliottia_amnigena_S30_bc30__testmultiplegenomes.RAST.CDS.2679.
- H2O + Acetyl-CoA + Oxaloacetate -> CoA + H+ + Citrate in the cytosol_0. acetyl CoA oxaloacetate C acetyltransferase thioester hydrolysing (EC 2.3.3.1, 2.3.3.16, 2.3.3.3), encoded by Lelliottia_amnigena_S30_bc30__testmultiplegenomes.RAST.CDS.878.
- Citrate <-> H2O + cis-Aconitate in the cytosol_0. citrate hydro lyase cis aconitate forming (EC 4.2.1.3, 4.2.1.4), encoded by (Lelliottia_amnigena_S30_bc30__testmultiplegenomes.RAST.CDS.4352 or Lelliottia_amnigena_S30_bc30__testmultiplegenomes.RAST.CDS.4353) or Lelliottia_amnigena_S30_bc30__testmultiplegenomes.RAST.CDS.1390.
- Isocitrate <-> H2O + cis-Aconitate in the cytosol_0. isocitrate hydro lyase cis aconitate forming (EC 4.2.1.3), encoded by (Lelliottia_amnigena_S30_bc30__testmultiplegenomes.RAST.CDS.4353 or Lelliottia_amnigena_S30_bc30__testmultiplegenomes.RAST.CDS.4352) or Lelliottia_amnigena_S30_bc30__testmultiplegenomes.RAST.CDS.1390.
- ATP + CoA + Succinate <-> ADP + Phosphate + Succinyl-CoA in the cytosol_0. Succinate:CoA ligase (ADP-forming) (EC 6.2.1.5), encoded by Lelliottia_amnigena_S30_bc30__testmultiplegenomes.RAST.CDS.869 and Lelliottia_amnigena_S30_bc30__testmultiplegenomes.RAST.CDS.870.
- Succinyl-CoA + Dihydrolipoamide <-> CoA + S-Succinyldihydrolipoamide in the cytosol_0. succinyl-CoA:enzyme N6-(dihydrolipoyl)lysine S-succinyltransferase (EC 2.3.1.61), encoded by Lelliottia_amnigena_S30_bc30__testmultiplegenomes.RAST.CDS.871.
- Lipoamide + 3-Carboxy-1-hydroxypropyl-ThPP <-> TPP + S-Succinyldihydrolipoamide in the cytosol_0. 3-Carboxy-1-hydroxypropyl-ThPP:lipoamde (EC 1.2.4.2), encoded by Lelliottia_amnigena_S30_bc30__testmultiplegenomes.RAST.CDS.872 or Lelliottia_amnigena_S30_bc30__testmultiplegenomes.RAST.CDS.873.
- 2-Oxoglutarate + TPP + H+ -> CO2 + 3-Carboxy-1-hydroxypropyl-ThPP in the cytosol_0. 2-Oxoglutarate:Thiamin diphosphate 2-oxidoreductase(decarboxylating (EC 1.2.4.2), encoded by Lelliottia_amnigena_S30_bc30__testmultiplegenomes.RAST.CDS.872 or Lelliottia_amnigena_S30_bc30__testmultiplegenomes.RAST.CDS.873.
- L-Malate <-> H2O + Fumarate in the cytosol_0. S malate hydro lyase fumarate forming (EC 4.2.1.2), encoded by Lelliottia_amnigena_S30_bc30__testmultiplegenomes.RAST.CDS.3961 or Lelliottia_amnigena_S30_bc30__testmultiplegenomes.RAST.CDS.207 or Lelliottia_amnigena_S30_bc30__testmultiplegenomes.RAST.CDS.208.
- NADP + Isocitrate <-> NADPH + H+ + Oxalosuccinate in the cytosol_0. Isocitrate:NADP+ oxidoreductase (decarboxylating) (EC 1.1.1.42), encoded by Lelliottia_amnigena_S30_bc30__testmultiplegenomes.RAST.CDS.440.
- H+ + Oxalosuccinate -> CO2 + 2-Oxoglutarate in the cytosol_0. oxalosuccinate carboxy lyase 2 oxoglutarate forming (EC 1.1.1.42, 4.1.1.-), encoded by Lelliottia_amnigena_S30_bc30__testmultiplegenomes.RAST.CDS.440.